Organism: Homo sapiens

Components:
1. KPNA5 (Importin subunit alpha-6, UniProt O15131)
2. KPNA6 (Importin subunit alpha-7, UniProt O60684)
3. TAF7L (Transcription initiation factor TFIID subunit 7-like, UniProt Q5H9L4)
4. UBA3 (NEDD8-activating enzyme E1 catalytic subunit, UniProt Q8TBC4)
5. BRD7 (Bromodomain-containing protein 7, UniProt Q9NPI1)

Evidence: machine learning method evidence used in automatic assertion (ECO:0008004)

Complex: Predicted complex BRD7-KPNA5-KPNA6-TAF7L and others
Complex Portal accession: CPX-26230